Pathway: Sulfur metabolism - Photorhabdus luminescens
KEGG pathway plui00920
Organism: Photorhabdus luminescens (Prokaryotes > Bacteria > Enterobacteria > Photorhabdus)
Projected from a reference pathway through KEGG orthologs, so not all of it need apply to this organism.
Class: Metabolism > Energy metabolism

Sulfur is an essential element for life and the metabolism of organic sulfur compounds plays an important role in the global sulfur cycle. Sulfur occurs in various oxidation states ranging from +6 in sulfate to -2 in sulfide (H2S). Sulfate reduction can occur in both an energy consuming assimilatory pathway and an energy producing dissimilatory pathway. The assimilatory pathway, which is found in a wide range of organisms, produces reduced sulfur compounds for the biosynthesis of S-containing amino acids and does not lead to direct excretion of sulfide. In the dissimilatory pathway, which is restricted to obligatory anaerobic bacterial and archaeal lineages, sulfate (or sulfur) is the terminal electron acceptor of the respiratory chain producing large quantities of inorganic sulfide. Both pathways start from the activation of sulfate by reaction with ATP to form adenylyl sulfate (APS). In the assimilatory pathway APS is converted to 3'-phosphoadenylyl sulfate (PAPS) and then reduced to sulfite, and sulfite is further reduced to sulfide by the assimilatory sulfite reductase. In the dissimilatory pathway APS is directly reduced to sulfite, and sulfite is further reduced to sulfide by the dissimilatory sulfite reductase. The capacity for oxidation of sulfur is quite widespread among bacteria and archaea, comprising phototrophs and chemolithoautotrophs. The SOX (sulfur-oxidation) system is a well-known sulfur oxidation pathway and is found in both photosynthetic and non-photosynthetic sulfur-oxidizing bacteria. Green sulfur bacteria and purple sulfur bacteria carry out anoxygenic photosynthesis with reduced sulfur compounds such as sulfide and elemental sulfur, as well as thiosulfate (in some species with the SOX system), as the electron donor for photoautotrophic growth. In some chemolithoautotrophic sulfur oxidizers (such as Thiobacillus denitrificans), it has been suggested that dissimilatory sulfur reduction enzymes operate in the reverse direction, forming a sulfur oxidation pathway from sulfite to APS and then to sulfate.

Assimilatory sulfate reduction, sulfate => H2S (module M00176, complete in this genome):
1) Sulfate <=> Adenylyl sulfate. ATP + Sulfate <=> Diphosphate + Adenylyl sulfate (R00529, EC 2.7.7.4). Catalysed by sulfate adenylyltransferase subunit 1: CE143_03990; sulfate adenylyltransferase subunit 2: CE143_03985.
2) Adenylyl sulfate => 3'-Phosphoadenylyl sulfate. ATP + Adenylyl sulfate <=> ADP + 3'-Phosphoadenylyl sulfate (R00509, EC 2.7.1.25). Catalysed by adenylylsulfate kinase: cysC (CE143_03995).
3) 3'-Phosphoadenylyl sulfate => Sulfite. Thioredoxin + 3'-Phosphoadenylyl sulfate <=> Thioredoxin disulfide + Sulfite + Adenosine 3',5'-bisphosphate (R02021, EC 1.8.4.8). Catalysed by phosphoadenosine phosphosulfate reductase: CE143_03975.
4) Sulfite <=> Hydrogen sulfide. Hydrogen sulfide + 3 NADP+ + 3 H2O <=> Sulfite + 3 NADPH + 3 H+ (R00858, EC 1.8.1.2). Catalysed by sulfite reductase (NADPH) flavoprotein alpha-component: CE143_03965; sulfite reductase (NADPH) hemoprotein beta-component: cysI (CE143_03970).

Cysteine biosynthesis, serine => cysteine (module M00021, complete in this genome):
1) L-Serine => O-Acetyl-L-serine. L-Serine + Acetyl-CoA <=> O-Acetyl-L-serine + CoA (R00586, EC 2.3.1.30). Catalysed by serine O-acetyltransferase: CE143_24775.
2) O-Acetyl-L-serine + Hydrogen sulfide => L-Cysteine. O-Acetyl-L-serine + Hydrogen sulfide <=> L-Cysteine + Acetate (R00897, EC 2.5.1.47). Catalysed by cysteine synthase: cysK (CE143_07010), CE143_19265.

Further reactions:
  3-(Methylthio)propanoate => 3-(Methylthio)propanoyl-CoA. ATP + 3-(Methylthio)propanoate + CoA <=> AMP + Diphosphate + 3-(Methylthio)propanoyl-CoA (R10820, EC 6.2.1.44). Catalysed by 3-(methylthio)propionyl---CoA ligase: CE143_16150.
  3'-Phosphoadenylyl sulfate => Adenylyl sulfate. 3'-Phosphoadenylyl sulfate + H2O <=> Adenylyl sulfate + Orthophosphate (R00508, EC 3.1.3.7). Catalysed by 3'(2'), 5'-bisphosphate nucleotidase: CE143_23010.
  O-Succinyl-L-homoserine + Hydrogen sulfide => Succinate + L-Homocysteine. O-Succinyl-L-homoserine + Hydrogen sulfide <=> L-Homocysteine + Succinate (R01288, EC 2.5.1.48). Catalysed by cystathionine gamma-synthase: CE143_24160.
  Thiosulfate => Sulfite. Thiosulfate + Cyanide ion <=> Sulfite + Thiocyanate (R01931, EC 2.8.1.1). Catalysed by thiosulfate/3-mercaptopyruvate sulfurtransferase: CE143_07825; thiosulfate sulfurtransferase: CE143_00805.
  L-Homoserine => O-Succinyl-L-homoserine. Succinyl-CoA + L-Homoserine <=> CoA + O-Succinyl-L-homoserine (R01777, EC 2.3.1.46). Catalysed by homoserine O-succinyltransferase/O-acetyltransferase: CE143_02385.
  Taurine => Sulfite. Taurine + 2-Oxoglutarate + Oxygen <=> Sulfite + Aminoacetaldehyde + Succinate + CO2 (R05320, EC 1.14.11.17). Catalysed by taurine dioxygenase: CE143_01900.

Other genes on the map:
  CE143_06970: thiosulfate transporter subunit [K02048]
  CE143_24250: sulfate transporter subunit [K23163]
  cysT (CE143_06975): sulfate ABC transporter permease subunit CysT [K02046]
  cysW (CE143_06980): sulfate ABC transporter permease subunit CysW [K02047]
  CE143_06985: sulfate ABC transporter ATP-binding protein [K02045; EC 7.3.2.3]
  tauA (CE143_01885): taurine ABC transporter substrate-binding protein [K15551]
  CE143_01895: taurine transporter subunit [K15552]
  tauB (CE143_01890): taurine transporter ATP-binding subunit [K10831; EC 7.6.2.7]
  CE143_09115: hypothetical protein [K15554]

Modules complete in this genome:
  Cysteine biosynthesis, serine => cysteine (M00021)
  Assimilatory sulfate reduction, sulfate => H2S (M00176)
